L-methionine biosynthesis via de novo pathway in Populus trichocarpa

Class: Amino-acid biosynthesis. Proteins placed by automatic annotation (unreviewed entries).

Sub-pathway: L-homoserine from L-aspartate
Step 1 of 3: aspartate kinase (EC 2.7.2.4). Genes: POPTR_014G145700 (B9IA81), POPTR_002G236800 (A0A2K2BNF9)
  L-aspartate + ATP = 4-phospho-L-aspartate + ADP [RHEA:23776]
Step 1 of 3: aspartate kinase (EC 2.7.2.4); homoserine dehydrogenase (EC 1.1.1.3). Genes: POPTR_013G099500 (U5FXF6), POPTR_019G071700 (A0A2K1WQY4)
  L-aspartate + ATP = 4-phospho-L-aspartate + ADP [RHEA:23776]
  L-homoserine + NADP(+) = L-aspartate 4-semialdehyde + NADPH + H(+) [RHEA:15761]
Step 2 of 3: aspartate-semialdehyde dehydrogenase (EC 1.2.1.11). Genes: POPTR_008G135700 (B9HJH4), POPTR_010G105000 (A0A2K1YRW6), POPTR_010G105300 (A0A2K1YRX2)
  L-aspartate 4-semialdehyde + phosphate + NADP(+) = 4-phospho-L-aspartate + NADPH + H(+) [RHEA:24284]
Step 3 of 3: homoserine dehydrogenase (EC 1.1.1.3). Genes: POPTR_004G196200 (B9MYR6)
  L-homoserine + NADP(+) = L-aspartate 4-semialdehyde + NADPH + H(+) [RHEA:15761]

Sub-pathway: L-methionine from L-homocysteine (MetE route)
Step 1 of 1: 5-methyltetrahydropteroyltriglutamate--homocysteine S-methyltransferase (EC 2.1.1.14). Genes: A9PBU6, POPTR_013G061800 (B9I615), POPTR_019G038200 (B9IPT1), POPTR_004G190900 (U5GG57), POPTR_009G152800 (A0A2K1Z8A3)
  5-methyltetrahydropteroyltri-L-glutamate + L-homocysteine = tetrahydropteroyltri-L-glutamate + L-methionine [RHEA:21196]
